One subsystem of EMBL GEMs Gelidibacter mesophilus DSM 14095, a genome-scale metabolic model of Gelidibacter mesophilus DSM 14095: 11 reactions and 14 genes.
The model file names no subsystems; reactions are grouped by the subsystem or pathway that their identifiers have in BiGG, VMH, KEGG or MetaCyc, so a group may be only a fragment of its pathway.

1. Glucose dehydrogenase (ubiquinone-8 as acceptor) (periplasm)
   Ubiquinone-8 [cytosol] + D-Glucose [periplasm] + H2O [periplasm] -> Ubiquinol-8 [cytosol] + D-Gluconate [periplasm] + H+ [periplasm]
   Genes: WP_027124617.1

2. L-Lactate dehydrogenase (ubiquinone), EC 1.1.2.3
   L-Lactate + Ubiquinone-8 -> Pyruvate + Ubiquinol-8  (cytosol)
   Genes: WP_027125446.1

3. Pyruvate oxidase
   H2O + Pyruvate + Ubiquinone-8 -> Acetate + CO2 + Ubiquinol-8  (cytosol)
   Genes: WP_027124636.1

4. L-Lactate dehydrogenase (menaquinone), EC 1.1.2.3
   L-Lactate + Menaquinone 8 -> Menaquinol 8 + Pyruvate  (cytosol)
   Genes: WP_027125446.1

5. NADH dehydrogenase (menaquinone-8 & 0 protons)
   H+ + Menaquinone 8 + NADH -> Menaquinol 8 + NAD+  (cytosol)
   Genes: WP_035479563.1 or WP_035479709.1

6. NADH dehydrogenase (ubiquinone-8 )
   H+ + NADH + Ubiquinone-8 -> NAD+ + Ubiquinol-8  (cytosol)
   Genes: WP_035479563.1 or WP_035479709.1

7. NADPH Quinone Reductase (Ubiquinone-8)
   H+ + NADPH + Ubiquinone-8 -> NADP+ + Ubiquinol-8  (cytosol)
   Genes: WP_027126415.1

8. QRr
   H+ + NADPH + Ubiquinone -> NADP+ + Ubiquinol  (cytosol)
   Genes: WP_027124707.1

9. Thioredoxin reductase (NADPH), EC 1.8.1.9
   H+ + NADPH + Oxidized thioredoxin -> NADP+ + Reduced thioredoxin  (cytosol)
   Genes: WP_027124635.1 or WP_027124983.1 or WP_027125782.1 or WP_027126599.1 or WP_027127369.1 or (WP_027124635.1 and WP_027126599.1) or (WP_027124635.1 and WP_027127359.1) or (WP_027124635.1 and WP_051209684.1)

10. Dimethyl sulfoxide reductase (Demethylmenaquinol 8)
   2-Demethylmenaquinol 8 [cytosol] + Dimethyl sulfoxide [extracellular space] -> 2-Demethylmenaquinone 8 [cytosol] + Dimethyl sulfide [extracellular space] + H2O [extracellular space]

11. NADH dehydrogenase (demethylmenaquinone-8 & 0 protons)
   2-Demethylmenaquinone 8 + H+ + NADH -> 2-Demethylmenaquinol 8 + NAD+  (cytosol)
   Genes: WP_035479563.1 or WP_035479709.1

Subsystem: Oxidative Phosphorylation